# RNA biosynthesis > transcriptional regulation > transcriptional repression > transcriptional co-repressor (ECAP)

Organism: Ananas comosus
Source: MapMan bin assignment (PLAZA 5.0)

Genes assigned to this bin (1):
- LOC109710516 (uncharacterized LOC109710516)

Identifier: 15.5.51.2
Parent bin: RNA biosynthesis > transcriptional regulation > transcriptional repression
